# Predicted complex ITGA2-ITGA3-ITGA8-ITGA9 and others
Organism: Homo sapiens
Complex Portal accession: CPX-23058

Components:
- ITGB1 (Integrin beta-1, UniProt P05556)
- ITGA2 (Integrin alpha-2, UniProt P17301)
- ITGA3 (Integrin alpha-3, UniProt P26006)
- ITGA8 (Integrin alpha-8, UniProt P53708)
- ITGA9 (Integrin alpha-9, UniProt Q13797)

hu.MAP: huMAP3_06815.1
Evidence: machine learning method evidence used in automatic assertion (ECO:0008004)